MapMan bin: Protein homeostasis > ubiquitin-proteasome system > ubiquitin-fold protein deconjugation > ubiquitin deconjugation
Species: Miscanthus sinensis
Database: MapMan bin assignment (PLAZA 5.0)
Identifier: 19.2.3.1
Parent bin: Protein homeostasis > ubiquitin-proteasome system > ubiquitin-fold protein deconjugation
Child terms with annotated genes: Protein homeostasis > ubiquitin-proteasome system > ubiquitin-fold protein deconjugation > ubiquitin deconjugation > UBP deubiquitinase activities (53); Protein homeostasis > ubiquitin-proteasome system > ubiquitin-fold protein deconjugation > ubiquitin deconjugation > OTU deubiquitinase activities (27); Protein homeostasis > ubiquitin-proteasome system > ubiquitin-fold protein deconjugation > ubiquitin deconjugation > UCH deubiquitinase activities (10)

Protein homeostasis > ubiquitin-proteasome system > ubiquitin-fold protein deconjugation > ubiquitin deconjugation > UBP deubiquitinase activities (53):
Misin01G236900, Misin01G453600, Misin02G225600, Misin02G245000, Misin02G448800, Misin03G004700, Misin03G006900, Misin03G010900, Misin03G011300, Misin03G198000, Misin03G217200, Misin03G355700, Misin04G238400, Misin04G385300, Misin05G176300, Misin05G286600, Misin06G145100, Misin06G161300, Misin06G277900, Misin07G100400, Misin07G246000, Misin07G280400, Misin07G378900, Misin07G524600, Misin08G174800,
Misin09G118800, Misin09G162500, Misin10G095500, Misin10G136700, Misin10G136800, Misin11G077900, Misin11G234900, Misin12G077100, Misin12G077200, Misin12G078300, Misin12G101100, Misin13G139300, Misin13G163700, Misin13G163800, Misin14G089800, Misin14G090700, Misin14G167900, Misin15G110500, Misin15G112000, Misin15G180700, Misin16G196400, Misin18G071500, Misin18G212100, Misin19G075400, Misin19G195500,
MisinT335400, MisinT442200, MisinT483600

Protein homeostasis > ubiquitin-proteasome system > ubiquitin-fold protein deconjugation > ubiquitin deconjugation > OTU deubiquitinase activities (27):
- Misin01G039300
- Misin01G405300
- Misin02G024900
- Misin04G228000
- Misin05G355300
- Misin07G050400
- Misin07G053500
- Misin07G229600
- Misin07G247200
- Misin07G544800
- Misin08G050000
- Misin08G054100
- Misin08G331500
- Misin11G065700
- Misin11G072200
- Misin11G254700
- Misin12G065400
- Misin12G072200
- Misin12G269100
- Misin13G169900
- Misin13G183600
- Misin15G050500
- Misin16G001600
- Misin18G222900
- Misin19G216600
- MisinT057200
- MisinT218800

Protein homeostasis > ubiquitin-proteasome system > ubiquitin-fold protein deconjugation > ubiquitin deconjugation > UCH deubiquitinase activities (10):
- Misin08G333800
- Misin08G227700
- Misin11G257600
- Misin12G266100
- Misin07G271000
- MisinT416500
- Misin01G427300
- Misin07G430400
- Misin12G170000
- Misin07G547400
